Carnitine metabolism in Alkalibacillus haloalkaliphilus

Class: Amine and polyamine metabolism. Proteins placed by automatic annotation (unreviewed entries).

Member: carnitine 3-dehydrogenase (EC 1.1.1.108). Genes: lcdH (AHA02nite_26230, A0A511W758)
  carnitine + NAD(+) = 3-dehydrocarnitine + NADH + H(+) [RHEA:19265]
